Organism: Marinomonas mediterranea MMB-1. Proteins placed by automatic annotation (unreviewed entries).

Member: glutathione gamma-glutamate hydrolase (EC 3.4.19.13); gamma-glutamyltransferase (EC 2.3.2.2). Genes: Marme_3572 (F2JUG6)
  glutathione + H2O = L-cysteinylglycine + L-glutamate [RHEA:28807]
  an N-terminal (5-L-glutamyl)-[peptide] + an alpha-amino acid = 5-L-glutamyl amino acid + an N-terminal L-alpha-aminoacyl-[peptide] [RHEA:23904]
  an S-substituted glutathione + H2O = an S-substituted L-cysteinylglycine + L-glutamate [RHEA:59468]

Pathway: glutathione metabolism (sulfur metabolism) in Marinomonas mediterranea MMB-1.
